Organism: Miscanthus sinensis
Source: MapMan bin assignment (PLAZA 5.0)

Genes assigned to this bin (2):
- Misin07G475200
- Misin08G303400

MapMan bin: Protein biosynthesis > organelle machinery > plastidial ribosome > large ribosomal subunit proteome > component psRPL29
Identifier: 17.7.2.1.25
Parent bin: Protein biosynthesis > organelle machinery > plastidial ribosome > large ribosomal subunit proteome
